# Cell wall organisation > cellulose > cellulose synthase complex (CSC) > CSC components > class-A endo-1,4-beta-glucanase (KOR)

Organism: Lotus japonicus
Source: MapMan bin assignment (MapMan store resource 543)

Genes assigned to this bin (2):
- lotjagi6g1v0026200
- lotjagi6g1v0277700

Identifier: 21.1.1.1.2
Parent bin: Cell wall organisation > cellulose > cellulose synthase complex (CSC) > CSC components
